A KEGG organism pathway
Organism: Komagataeibacter rhaeticus (Prokaryotes > Bacteria > Alphaproteobacteria > Komagataeibacter)
Genes are placed on KEGG's reference pathway by orthology. The organism may not use every step.

## Reactions
- 2-Phosphoglycolate => Glycolate. 2-Phosphoglycolate + H2O <=> Glycolate + Orthophosphate (R01334, EC 3.1.3.18). Catalysed by phosphoglycolate phosphatase: GWK63_04190, GWK63_05120.
- Hydrogen peroxide => Oxygen. 2 Hydrogen peroxide <=> Oxygen + 2 H2O (R00009, EC 1.11.1.6). Catalysed by catalase: GWK63_06355.
- Glycine => L-Serine. 5,10-Methylenetetrahydrofolate + Glycine + H2O <=> Tetrahydrofolate + L-Serine (R00945, EC 2.1.2.1). Catalysed by glycine hydroxymethyltransferase: GWK63_08695.
- Hydroxypyruvate => D-Glycerate. D-Glycerate + NAD+ <=> Hydroxypyruvate + NADH + H+ (R01388, EC 1.1.1.81). Catalysed by glyoxylate/hydroxypyruvate reductase: GWK63_13420.
- Hydroxypyruvate => D-Glycerate. D-Glycerate + NADP+ <=> Hydroxypyruvate + NADPH + H+ (R01392, EC 1.1.1.79, 1.1.1.81). Catalysed by glyoxylate/hydroxypyruvate reductase: GWK63_13420.
- Glycine => Ammonia. Glycine + Tetrahydrofolate + NAD+ <=> 5,10-Methylenetetrahydrofolate + Ammonia + CO2 + NADH + H+ (R01221, EC 1.4.1.27). Catalysed by glycine cleavage system P protein (glycine dehydrogenase): gcvP (GWK63_02885); dihydrolipoyl dehydrogenase: GWK63_00860, lpdA (GWK63_09515); glycine cleavage system T protein (aminomethyltransferase): gcvT (GWK63_02875); glycine cleavage system H protein: gcvH (GWK63_02880).
- Acetyl-CoA + Oxaloacetate <=> Citrate. Citrate + CoA <=> Acetyl-CoA + H2O + Oxaloacetate (R00351, EC 2.3.3.1). Catalysed by citrate synthase: gltA (GWK63_09110).
- Citrate <=> cis-Aconitate. Citrate <=> cis-Aconitate + H2O (R01325, EC 4.2.1.3). Catalysed by aconitate hydratase: acnA (GWK63_00610).
- cis-Aconitate <=> Isocitrate. Isocitrate <=> cis-Aconitate + H2O (R01900, EC 4.2.1.3). Catalysed by aconitate hydratase: acnA.
- Glycolaldehyde <=> Glycolate. Glycolaldehyde + NAD+ + H2O <=> Glycolate + NADH + H+ (R01333, EC 1.2.1.21). Catalysed by lactaldehyde dehydrogenase / glycolaldehyde dehydrogenase: aldA (GWK63_03000).
- Glycolate <=> Glyoxylate. Glycolate + NADP+ <=> Glyoxylate + NADPH + H+ (R00465, EC 1.1.1.79). Catalysed by glyoxylate/hydroxypyruvate reductase: GWK63_13420.
- L-Glutamate => L-Glutamine. ATP + L-Glutamate + Ammonia <=> ADP + Orthophosphate + L-Glutamine (R00253, EC 6.3.1.2). Catalysed by glutamine synthetase: glnA (GWK63_01470).
- D-Glycerate => 2-Phospho-D-glycerate. D-Glycerate + ATP <=> 2-Phospho-D-glycerate + ADP (R08572, EC 2.7.1.165). Catalysed by glycerate 2-kinase: GWK63_02990.
- 4-Hydroxy-2-oxoglutarate <=> Pyruvate + Glyoxylate (R00470, EC 4.1.3.42). Catalysed by 2-dehydro-3-deoxyphosphogluconate aldolase / (4S)-4-hydroxy-2-oxoglutarate aldolase: eda (GWK63_02820).
- N-Formylderivatives => Formate. 10-Formyltetrahydrofolate + H2O <=> Formate + Tetrahydrofolate (R00944, EC 3.5.1.10). Catalysed by formyltetrahydrofolate deformylase: purU (GWK63_05915).
- N-Formylderivatives => Formate. L-Formylkynurenine + H2O <=> Formate + L-Kynurenine (R01959, EC 3.5.1.9). Catalysed by arylformamidase: GWK63_14120.

This pathway is Glyoxylate and dicarboxylate metabolism - Komagataeibacter rhaeticus.
KEGG pathway kre00630
Class: Metabolism > Carbohydrate metabolism

## Modules complete in this genome
- Glycine cleavage system (M00621)
